Clusters of the STRING functional association network
Organism: Ovis aries

Sperm competition, and FAM217 family: FAM217A, FAM205C, W5PSF5_SHEEP, W5PTF5_SHEEP, SOWAHC
Mixed, incl. CSC1/OSCA1-like, 7TM region, and Sodium channel regulator activity: TMEM234, CCDC28A, PRSS36, ZNF157, TMEM63A
Termination of O-glycan biosynthesis, and This domain contains 8 conserved cysteine residues, but this family only contains 7 of them to overlaps with other domains. It is found in disease-related proteins including von Willebrand factor, Alpha tectorin, Zonadhesin and Mucin.: W5NPT6_SHEEP, SSPO, W5NRJ7_SHEEP, W5NRU8_SHEEP, W5NSE3_SHEEP, W5NSH0_SHEEP, W5NSI4_SHEEP, W5NUC0_SHEEP, W5NWY0_SHEEP, W5NXF8_SHEEP, W5NXI5_SHEEP, W5NXI7_SHEEP, W5NXQ7_SHEEP, MUC6, MUC1, W5P1D9_SHEEP, W5PHY1_SHEEP, MUC21, MUC7, MUC15, W5Q155_SHEEP, W5Q1D4_SHEEP, W5Q1I5_SHEEP, W5Q866_SHEEP, MUC13, W5QGE4_SHEEP, W5QGE8_SHEEP
Reverse transcriptase thumb domain, and Gag protein p24 N-terminal domain: W5NRP0_SHEEP, W5NTA9_SHEEP, W5NTR5_SHEEP, W5NTX2_SHEEP, W5NU16_SHEEP, W5NU59_SHEEP, W5NU71_SHEEP, W5NUB9_SHEEP, W5NW28_SHEEP, W5NWS6_SHEEP, W5NWY3_SHEEP, W5NWY4_SHEEP, W5NXA6_SHEEP, W5NXC7_SHEEP, W5P5V5_SHEEP, W5P891_SHEEP, W5P8N1_SHEEP, W5PE81_SHEEP, W5PFI5_SHEEP, W5PHT9_SHEEP, W5PKD9_SHEEP, W5PKN4_SHEEP, W5PKS5_SHEEP, W5PLZ5_SHEEP, W5PME1_SHEEP, W5PRA8_SHEEP, W5PTJ8_SHEEP, W5PUV5_SHEEP, W5PX81_SHEEP, W5PX90_SHEEP, W5PXQ0_SHEEP, LOC101114465, W5PYM4_SHEEP, W5PYP5_SHEEP, W5Q0G1_SHEEP, W5Q0K1_SHEEP, W5Q300_SHEEP, W5Q662_SHEEP, W5Q7B6_SHEEP, W5Q8Q9_SHEEP, W5Q970_SHEEP, W5Q9F8_SHEEP, W5QAA4_SHEEP, W5QAV8_SHEEP, W5QF10_SHEEP
Reverse transcriptase thumb domain, and Gag protein p24 N-terminal domain: W5NRP0_SHEEP, W5NTR5_SHEEP, W5NTX2_SHEEP, W5NU16_SHEEP, W5NU59_SHEEP, W5NU71_SHEEP, W5NUB9_SHEEP, W5NWS6_SHEEP, W5NWY3_SHEEP, W5NWY4_SHEEP, W5NXA6_SHEEP, W5NXC7_SHEEP, W5P891_SHEEP, W5P8N1_SHEEP, W5PE81_SHEEP, W5PFI5_SHEEP, W5PHT9_SHEEP, W5PKD9_SHEEP, W5PKN4_SHEEP, W5PKS5_SHEEP, W5PLZ5_SHEEP, W5PME1_SHEEP, W5PRA8_SHEEP, W5PTJ8_SHEEP, W5PUV5_SHEEP, W5PX81_SHEEP, W5PX90_SHEEP, W5PXQ0_SHEEP, LOC101114465, W5PYM4_SHEEP, W5PYP5_SHEEP, W5Q0G1_SHEEP, W5Q0K1_SHEEP, W5Q300_SHEEP, W5Q662_SHEEP, W5Q7B6_SHEEP, W5Q8Q9_SHEEP, W5Q9F8_SHEEP, W5QAV8_SHEEP, W5QF10_SHEEP
Gag protein p24 N-terminal domain, and Integrase Zinc binding domain: W5NRP0_SHEEP, W5NTX2_SHEEP, W5NU16_SHEEP, W5NU59_SHEEP, W5NWS6_SHEEP, W5NWY3_SHEEP, W5NXA6_SHEEP, W5NXC7_SHEEP, W5P891_SHEEP, W5PE81_SHEEP, W5PHT9_SHEEP, W5PKN4_SHEEP, W5PKS5_SHEEP, W5PME1_SHEEP, W5PRA8_SHEEP, W5PTJ8_SHEEP, W5PUV5_SHEEP, W5PX81_SHEEP, W5PX90_SHEEP, W5PXQ0_SHEEP, W5Q0G1_SHEEP, W5Q0K1_SHEEP, W5Q300_SHEEP, W5Q7B6_SHEEP, W5Q8Q9_SHEEP, W5Q9F8_SHEEP, W5QAV8_SHEEP, W5QF10_SHEEP
Gag protein p24 N-terminal domain, and Integrase Zinc binding domain: W5NRP0_SHEEP, W5NU16_SHEEP, W5NU59_SHEEP, W5NWS6_SHEEP, W5NWY3_SHEEP, W5NXA6_SHEEP, W5NXC7_SHEEP, W5PE81_SHEEP, W5PHT9_SHEEP, W5PKN4_SHEEP, W5PKS5_SHEEP, W5PME1_SHEEP, W5PRA8_SHEEP, W5PTJ8_SHEEP, W5PX90_SHEEP, W5PXQ0_SHEEP, W5Q0G1_SHEEP, W5Q0K1_SHEEP, W5Q300_SHEEP, W5Q8Q9_SHEEP, W5QF10_SHEEP
Gag protein p24 N-terminal domain, and Integrase Zinc binding domain: W5NRP0_SHEEP, W5NU16_SHEEP, W5NU59_SHEEP, W5NXC7_SHEEP, W5PHT9_SHEEP, W5PKN4_SHEEP, W5PKS5_SHEEP, W5PX90_SHEEP, W5Q0G1_SHEEP, W5Q300_SHEEP, W5Q8Q9_SHEEP, W5QF10_SHEEP
Retroviral GAG p10 protein, and Integrase DNA binding domain: W5NRP0_SHEEP, W5PX90_SHEEP, W5Q0G1_SHEEP, W5Q300_SHEEP, W5QF10_SHEEP
Termination of O-glycan biosynthesis: W5NPT6_SHEEP, W5NSE3_SHEEP, W5NSH0_SHEEP, W5NSI4_SHEEP, W5NUC0_SHEEP, W5NXI5_SHEEP, W5NXQ7_SHEEP, MUC6, MUC1, W5PHY1_SHEEP, MUC21, MUC7, MUC15, W5Q155_SHEEP, W5Q1I5_SHEEP, W5Q866_SHEEP, MUC13, W5QGE4_SHEEP, W5QGE8_SHEEP
Retroviral GAG p10 protein, and RNase H: W5NWY3_SHEEP, W5NXA6_SHEEP, W5PE81_SHEEP, W5PRA8_SHEEP, W5PXQ0_SHEEP
Termination of O-glycan biosynthesis: W5NUC0_SHEEP, W5NXI5_SHEEP, MUC6, MUC1, MUC21, MUC7, MUC15, W5Q155_SHEEP, MUC13, W5QGE4_SHEEP, W5QGE8_SHEEP
Mixed, incl. Retropepsin-like catalytic domain, and GAG-polyprotein viral zinc-finger: W5NU71_SHEEP, W5PKD9_SHEEP, W5PLZ5_SHEEP, LOC101114465, W5PYM4_SHEEP, W5PYP5_SHEEP
Mixed, incl. NF-kappaB complex, and Ribosomal protein S5/S7: RPS5, RPS19, RPS18, RPS3, RPS21, RPS11, RPS20
Core shell protein Gag P30: W5NPE0_SHEEP, W5NTI6_SHEEP, W5NVY4_SHEEP, W5NXC3_SHEEP, W5NYX3_SHEEP, W5NZN8_SHEEP, W5P244_SHEEP, W5P729_SHEEP, W5P977_SHEEP, W5PIA5_SHEEP, W5PJA6_SHEEP, W5PLY5_SHEEP, W5PN27_SHEEP, W5PPX4_SHEEP, W5PYQ2_SHEEP, W5PYW8_SHEEP, W5PZK6_SHEEP, W5PZM7_SHEEP, W5Q067_SHEEP, W5Q206_SHEEP, W5Q3T1_SHEEP, W5Q698_SHEEP, W5Q9R6_SHEEP, W5QCD1_SHEEP, W5QCH1_SHEEP, W5QF75_SHEEP
Core shell protein Gag P30: W5NPE0_SHEEP, W5NTI6_SHEEP, W5NVY4_SHEEP, W5NYX3_SHEEP, W5NZN8_SHEEP, W5P244_SHEEP, W5PJA6_SHEEP, W5PLY5_SHEEP, W5PPX4_SHEEP, W5PYQ2_SHEEP, W5PYW8_SHEEP, W5PZK6_SHEEP, W5PZM7_SHEEP, W5Q206_SHEEP, W5Q3T1_SHEEP, W5Q698_SHEEP, W5QCD1_SHEEP, W5QCH1_SHEEP, W5QF75_SHEEP
Gag P30 core shell protein: W5NTI6_SHEEP, W5NYX3_SHEEP, W5NZN8_SHEEP, W5P244_SHEEP, W5PYQ2_SHEEP, W5PYW8_SHEEP, W5PZK6_SHEEP, W5PZM7_SHEEP, W5Q3T1_SHEEP, W5Q698_SHEEP, W5QCH1_SHEEP, W5QF75_SHEEP
Gamma-retroviral matrix domain superfamily: W5NYX3_SHEEP, W5NZN8_SHEEP, W5P244_SHEEP, W5PZK6_SHEEP, W5Q3T1_SHEEP, W5Q698_SHEEP, W5QF75_SHEEP
Termination of O-glycan biosynthesis: MUC1, MUC21, MUC7, MUC15, MUC13
Core shell protein Gag P30: W5NPE0_SHEEP, W5NVY4_SHEEP, W5PJA6_SHEEP, W5PLY5_SHEEP, W5PPX4_SHEEP, W5Q206_SHEEP, W5QCD1_SHEEP
Mixed, incl. Filamentous growth, and Murine leukemia virus integrase, C-terminal: W5NPN2_SHEEP, W5NU85_SHEEP, W5NYH5_SHEEP, W5P2Z0_SHEEP, W5P3C7_SHEEP, W5P4H6_SHEEP, W5P595_SHEEP, W5P5C7_SHEEP, W5P951_SHEEP, W5P9P4_SHEEP, W5P9P9_SHEEP, W5P9Z2_SHEEP, W5PCH8_SHEEP, W5PEE0_SHEEP, W5PHK7_SHEEP, W5PJE1_SHEEP, W5PL28_SHEEP, TBX1, W5PQ90_SHEEP, W5PRR6_SHEEP, W5PUY9_SHEEP, W5PUZ6_SHEEP, W5PVX5_SHEEP, W5PYS6_SHEEP, W5PZP6_SHEEP, W5Q0U1_SHEEP, W5Q2T3_SHEEP, W5Q398_SHEEP, W5Q5D5_SHEEP, W5Q6W4_SHEEP, W5Q8R6_SHEEP, W5Q8R9_SHEEP, W5QFX3_SHEEP
Reverse transcriptase/retrotransposon-derived protein, RNase H-like domain, and Murine leukemia virus integrase, C-terminal: W5NPN2_SHEEP, W5NU85_SHEEP, W5P2Z0_SHEEP, W5P3C7_SHEEP, W5P4H6_SHEEP, W5P9P4_SHEEP, W5P9Z2_SHEEP, W5PEE0_SHEEP, W5PHK7_SHEEP, W5PJE1_SHEEP, W5PL28_SHEEP, W5PQ90_SHEEP, W5PVX5_SHEEP, W5PYS6_SHEEP, W5PZP6_SHEEP, W5Q0U1_SHEEP, W5Q5D5_SHEEP, W5Q6W4_SHEEP, W5QFX3_SHEEP
Zinc finger, H2C2-type, histone UAS binding, and Murine leukemia virus integrase, C-terminal: W5NPN2_SHEEP, W5NU85_SHEEP, W5P3C7_SHEEP, W5P9Z2_SHEEP, W5PHK7_SHEEP, W5PJE1_SHEEP, W5PL28_SHEEP, W5PVX5_SHEEP, W5PYS6_SHEEP, W5PZP6_SHEEP, W5Q5D5_SHEEP, W5Q6W4_SHEEP
Zinc finger, H2C2-type, histone UAS binding, and Murine leukemia virus integrase, C-terminal: W5NPN2_SHEEP, W5NU85_SHEEP, W5P3C7_SHEEP, W5P9Z2_SHEEP, W5PHK7_SHEEP, W5PL28_SHEEP, W5Q5D5_SHEEP
Zinc finger, H2C2-type, histone UAS binding, and Integrase, catalytic core: W5PJE1_SHEEP, W5PVX5_SHEEP, W5PYS6_SHEEP, W5PZP6_SHEEP, W5Q6W4_SHEEP
BRCA1-A complex, and Retroviral aspartyl protease: W5P2Z0_SHEEP, W5P4H6_SHEEP, W5P9P4_SHEEP, W5PEE0_SHEEP, W5Q0U1_SHEEP, W5QFX3_SHEEP
Filamentous growth, and Endonuclease-reverse transcriptase: W5NYH5_SHEEP, W5P595_SHEEP, W5P5C7_SHEEP, W5P9P9_SHEEP, W5PCH8_SHEEP, TBX1, W5PRR6_SHEEP, W5PUY9_SHEEP, W5Q398_SHEEP, W5Q8R6_SHEEP, W5Q8R9_SHEEP
Filamentous growth, and Endonuclease-reverse transcriptase: W5P595_SHEEP, W5P5C7_SHEEP, W5P9P9_SHEEP, TBX1, W5PRR6_SHEEP, W5Q398_SHEEP
Filamentous growth, and Reverse transcriptase (RNA-dependent DNA polymerase): W5NYH5_SHEEP, W5PCH8_SHEEP, W5PUY9_SHEEP, W5Q8R6_SHEEP, W5Q8R9_SHEEP
TLV/ENV coat polyprotein, and Murine leukemia virus integrase, C-terminal: W5NPN7_SHEEP, W5NPS5_SHEEP, LIN9, W5NQP6_SHEEP, W5NQW3_SHEEP, W5NR22_SHEEP, LIN52, W5NSQ0_SHEEP, W5NUM3_SHEEP, LIN54, W5NX17_SHEEP, W5NXB6_SHEEP, W5NYE6_SHEEP, MYBL2, W5P4J8_SHEEP, LIN37, W5P4X9_SHEEP, W5P7Q2_SHEEP, W5P7Y1_SHEEP, W5P892_SHEEP, W5P8N3_SHEEP, W5P9Y3_SHEEP, W5PAN8_SHEEP, W5PAP5_SHEEP, W5PAZ1_SHEEP, W5PC24_SHEEP, W5PDD7_SHEEP, W5PHW7_SHEEP, W5PI18_SHEEP, W5PJ94_SHEEP, W5PKP5_SHEEP, W5PLD9_SHEEP, W5PM09_SHEEP, W5PRK2_SHEEP, W5PRT5_SHEEP, W5PSJ8_SHEEP, W5PTB9_SHEEP, W5PV00_SHEEP, W5PXG5_SHEEP, W5PXI1_SHEEP, W5PY93_SHEEP, W5PYN9_SHEEP, W5PZ90_SHEEP, W5Q077_SHEEP, W5Q0T1_SHEEP, W5Q1H0_SHEEP, W5Q1J5_SHEEP, W5Q1R3_SHEEP, W5Q3X0_SHEEP, W5Q5G3_SHEEP, W5Q6T9_SHEEP, W5QAJ3_SHEEP, RBBP4
TLV/ENV coat polyprotein, and G0 and Early G1: W5NPN7_SHEEP, W5NPS5_SHEEP, LIN9, W5NQP6_SHEEP, W5NR22_SHEEP, LIN52, W5NSQ0_SHEEP, W5NUM3_SHEEP, LIN54, W5NX17_SHEEP, W5NXB6_SHEEP, W5NYE6_SHEEP, MYBL2, LIN37, W5P4X9_SHEEP, W5P7Q2_SHEEP, W5P7Y1_SHEEP, W5P8N3_SHEEP, W5P9Y3_SHEEP, W5PAN8_SHEEP, W5PAP5_SHEEP, W5PAZ1_SHEEP, W5PC24_SHEEP, W5PDD7_SHEEP, W5PHW7_SHEEP, W5PI18_SHEEP, W5PJ94_SHEEP, W5PKP5_SHEEP, W5PLD9_SHEEP, W5PM09_SHEEP, W5PRK2_SHEEP, W5PRT5_SHEEP, W5PSJ8_SHEEP, W5PTB9_SHEEP, W5PV00_SHEEP, W5PXG5_SHEEP, W5PXI1_SHEEP, W5PY93_SHEEP, W5PZ90_SHEEP, W5Q077_SHEEP, W5Q0T1_SHEEP, W5Q1H0_SHEEP, W5Q1J5_SHEEP, W5Q1R3_SHEEP, W5Q3X0_SHEEP, W5Q5G3_SHEEP, W5QAJ3_SHEEP, RBBP4
TLV/ENV coat polyprotein, and G0 and Early G1: W5NPN7_SHEEP, W5NPS5_SHEEP, LIN9, W5NQP6_SHEEP, W5NR22_SHEEP, LIN52, W5NSQ0_SHEEP, W5NUM3_SHEEP, LIN54, W5NX17_SHEEP, W5NXB6_SHEEP, W5NYE6_SHEEP, MYBL2, LIN37, W5P4X9_SHEEP, W5P7Q2_SHEEP, W5P7Y1_SHEEP, W5P9Y3_SHEEP, W5PAP5_SHEEP, W5PAZ1_SHEEP, W5PC24_SHEEP, W5PDD7_SHEEP, W5PHW7_SHEEP, W5PI18_SHEEP, W5PJ94_SHEEP, W5PKP5_SHEEP, W5PLD9_SHEEP, W5PRK2_SHEEP, W5PRT5_SHEEP, W5PSJ8_SHEEP, W5PTB9_SHEEP, W5PV00_SHEEP, W5PXG5_SHEEP, W5PXI1_SHEEP, W5PY93_SHEEP, W5PZ90_SHEEP, W5Q077_SHEEP, W5Q0T1_SHEEP, W5Q1H0_SHEEP, W5Q1J5_SHEEP, W5Q1R3_SHEEP, W5Q3X0_SHEEP, RBBP4
TLV/ENV coat polyprotein, and G0 and Early G1: W5NPN7_SHEEP, LIN9, W5NQP6_SHEEP, W5NR22_SHEEP, LIN52, W5NSQ0_SHEEP, W5NUM3_SHEEP, LIN54, W5NX17_SHEEP, W5NXB6_SHEEP, W5NYE6_SHEEP, MYBL2, LIN37, W5P4X9_SHEEP, W5P7Q2_SHEEP, W5P7Y1_SHEEP, W5PAP5_SHEEP, W5PAZ1_SHEEP, W5PC24_SHEEP, W5PDD7_SHEEP, W5PHW7_SHEEP, W5PI18_SHEEP, W5PLD9_SHEEP, W5PRK2_SHEEP, W5PRT5_SHEEP, W5PSJ8_SHEEP, W5PV00_SHEEP, W5PXG5_SHEEP, W5PXI1_SHEEP, W5PY93_SHEEP, W5PZ90_SHEEP, W5Q077_SHEEP, W5Q0T1_SHEEP, W5Q1H0_SHEEP, W5Q1J5_SHEEP, W5Q1R3_SHEEP, W5Q3X0_SHEEP, RBBP4
F-MuLV receptor-binding, and G0 and Early G1: W5NPN7_SHEEP, LIN9, W5NQP6_SHEEP, W5NR22_SHEEP, LIN52, W5NUM3_SHEEP, LIN54, W5NX17_SHEEP, W5NXB6_SHEEP, MYBL2, LIN37, W5P4X9_SHEEP, W5P7Q2_SHEEP, W5PAP5_SHEEP, W5PAZ1_SHEEP, W5PC24_SHEEP, W5PDD7_SHEEP, W5PHW7_SHEEP, W5PI18_SHEEP, W5PLD9_SHEEP, W5PRK2_SHEEP, W5PRT5_SHEEP, W5PV00_SHEEP, W5PXI1_SHEEP, W5PY93_SHEEP, W5PZ90_SHEEP, W5Q077_SHEEP, W5Q0T1_SHEEP, W5Q1H0_SHEEP, W5Q1J5_SHEEP, W5Q1R3_SHEEP, W5Q3X0_SHEEP, RBBP4
F-MuLV receptor-binding, and G0 and Early G1: LIN9, W5NR22_SHEEP, LIN52, LIN54, W5NX17_SHEEP, W5NXB6_SHEEP, MYBL2, LIN37, W5P4X9_SHEEP, W5P7Q2_SHEEP, W5PAP5_SHEEP, W5PAZ1_SHEEP, W5PC24_SHEEP, W5PDD7_SHEEP, W5PHW7_SHEEP, W5PI18_SHEEP, W5PLD9_SHEEP, W5PRK2_SHEEP, W5PV00_SHEEP, W5PXI1_SHEEP, W5PY93_SHEEP, W5PZ90_SHEEP, W5Q077_SHEEP, W5Q0T1_SHEEP, W5Q1J5_SHEEP, W5Q1R3_SHEEP, W5Q3X0_SHEEP, RBBP4
Murine leukemia virus integrase, C-terminal, and G0 and Early G1: LIN9, W5NR22_SHEEP, LIN52, LIN54, W5NX17_SHEEP, W5NXB6_SHEEP, MYBL2, LIN37, W5P7Q2_SHEEP, W5PAP5_SHEEP, W5PAZ1_SHEEP, W5PDD7_SHEEP, W5PI18_SHEEP, W5PLD9_SHEEP, W5PXI1_SHEEP, W5PY93_SHEEP, W5Q077_SHEEP, W5Q0T1_SHEEP, W5Q1J5_SHEEP, W5Q1R3_SHEEP, RBBP4
G0 and Early G1, and Murine leukemia virus integrase, C-terminal: LIN9, W5NR22_SHEEP, LIN52, LIN54, W5NXB6_SHEEP, MYBL2, LIN37, W5P7Q2_SHEEP, W5PDD7_SHEEP, W5PLD9_SHEEP, W5PY93_SHEEP, W5Q077_SHEEP, W5Q1J5_SHEEP, W5Q1R3_SHEEP, RBBP4
G0 and Early G1, and Zinc finger, H2C2-type, histone UAS binding: LIN9, W5NR22_SHEEP, LIN52, LIN54, MYBL2, LIN37, W5PY93_SHEEP, W5Q077_SHEEP, W5Q1R3_SHEEP, RBBP4
G0 and Early G1: LIN9, LIN52, LIN54, LIN37, RBBP4
TLV/ENV coat polyprotein: W5NSQ0_SHEEP, W5NYE6_SHEEP, W5P7Y1_SHEEP, W5PSJ8_SHEEP, W5PXG5_SHEEP
